Pathway: Glyoxylate and dicarboxylate metabolism - Shewanella psychrophila
KEGG pathway spsw00630
Organism: Shewanella psychrophila (Prokaryotes > Bacteria > other Gammaproteobacteria > Shewanella)
Projected from a reference pathway through KEGG orthologs, so not all of it need apply to this organism.
Class: Metabolism > Carbohydrate metabolism

Glyoxylate cycle (module M00012, complete in this genome):
(1) Acetyl-CoA + Oxaloacetate <=> Citrate. Citrate + CoA <=> Acetyl-CoA + H2O + Oxaloacetate (R00351, EC 2.3.3.1, 2.3.3.5). Catalysed by citrate synthase: Sps_01633; 2-methylcitrate synthase: Sps_02028.
(2) Citrate <=> cis-Aconitate. Citrate <=> cis-Aconitate + H2O (R01325, EC 4.2.1.3). Catalysed by aconitate hydratase 2 / 2-methylisocitrate dehydratase: Sps_05371.
(3) cis-Aconitate <=> Isocitrate. Isocitrate <=> cis-Aconitate + H2O (R01900, EC 4.2.1.3). Catalysed by aconitate hydratase 2 / 2-methylisocitrate dehydratase: Sps_05371.
(4) Isocitrate => Glyoxylate. Isocitrate <=> Succinate + Glyoxylate (R00479, EC 4.1.3.1). Catalysed by isocitrate/methylisocitrate lyase: Sps_00765.
(5) Acetyl-CoA + Glyoxylate <=> (S)-Malate. (S)-Malate + CoA <=> Acetyl-CoA + H2O + Glyoxylate (R00472, EC 2.3.3.9). Catalysed by malate synthase: Sps_00767, Sps_03850, Sps_03945.
(6) (S)-Malate <=> Oxaloacetate. (S)-Malate + NAD+ <=> Oxaloacetate + NADH + H+ (R00342, EC 1.1.1.37). Catalysed by malate dehydrogenase: Sps_02697.

Photorespiration (module M00532, partly present):
(1) D-Ribulose 1,5-bisphosphate => 2-Phosphoglycolate + 3-Phospho-D-glycerate. Reaction R03140. No gene is listed for this step.
(2) 2-Phosphoglycolate => Glycolate. 2-Phosphoglycolate + H2O <=> Glycolate + Orthophosphate (R01334, EC 3.1.3.18). Catalysed by phosphoglycolate phosphatase: Sps_01371, Sps_05405.
(3) Glycolate + Oxygen <=> Glyoxylate + Hydrogen peroxide. Reaction R00475. No gene is listed for this step.
(4) Hydrogen peroxide => Oxygen. 2 Hydrogen peroxide <=> Oxygen + 2 H2O (R00009, EC 1.11.1.6). Catalysed by catalase: Sps_00326, Sps_01734, Sps_02847.
(5) From the product of step 3: Glyoxylate + L-Glutamate => 2-Oxoglutarate + Glycine. Glycine + 2-Oxoglutarate <=> Glyoxylate + L-Glutamate (R00372, EC 2.6.1.44). Catalysed by alanine-glyoxylate transaminase / serine-glyoxylate transaminase / serine-pyruvate transaminase: Sps_01093, Sps_03122.
- Alternative to step 5: Glyoxylate => Glycine. L-Alanine + Glyoxylate <=> Pyruvate + Glycine (R00369, EC 2.6.1.44). Catalysed by alanine-glyoxylate transaminase / serine-glyoxylate transaminase / serine-pyruvate transaminase: Sps_01093, Sps_03122.
(6) Glycine => L-Serine. 5,10-Methylenetetrahydrofolate + Glycine + H2O <=> Tetrahydrofolate + L-Serine (R00945, EC 2.1.2.1). Catalysed by glycine hydroxymethyltransferase: Sps_00695, Sps_00701, Sps_04127.
(7) L-Serine + Glyoxylate <=> Hydroxypyruvate + Glycine (R00588, EC 2.6.1.45). Catalysed by alanine-glyoxylate transaminase / serine-glyoxylate transaminase / serine-pyruvate transaminase: Sps_01093, Sps_03122.
(8) Hydroxypyruvate => D-Glycerate. D-Glycerate + NAD+ <=> Hydroxypyruvate + NADH + H+ (R01388, EC 1.1.1.29). Catalysed by glycerate dehydrogenase: Sps_04636.
(9) D-Glycerate => 3-Phospho-D-glycerate. Reaction R01514. No gene is listed for this step.
(10) From the product of step 7: Glycine => Ammonia. Glycine + Tetrahydrofolate + NAD+ <=> 5,10-Methylenetetrahydrofolate + Ammonia + CO2 + NADH + H+ (R01221, EC 1.4.1.27). Catalysed by glycine cleavage system P protein (glycine dehydrogenase): Sps_00697, Sps_04848; dihydrolipoyl dehydrogenase: Sps_05377; glycine cleavage system T protein (aminomethyltransferase): Sps_00691, Sps_04850; glycine cleavage system H protein: Sps_00696, Sps_04849.

Further reactions:
- Acetyl-CoA => Acetoacetyl-CoA. 2 Acetyl-CoA <=> CoA + Acetoacetyl-CoA (R00238, EC 2.3.1.9). Catalysed by acetyl-CoA C-acetyltransferase: Sps_02046.
- Acetoacetyl-CoA => (R)-3-Hydroxybutanoyl-CoA. (R)-3-Hydroxybutanoyl-CoA + NADP+ <=> Acetoacetyl-CoA + NADPH + H+ (R01977, EC 1.1.1.36). Catalysed by acetoacetyl-CoA reductase: Sps_03047.
- Glycine + Glyoxylate => D-erythro-3-Hydroxyaspartate. D-erythro-3-Hydroxyaspartate <=> Glycine + Glyoxylate (R09718, EC 4.1.3.41). Catalysed by 3-hydroxy-D-aspartate aldolase: Sps_01098.
- D-erythro-3-Hydroxyaspartate => Iminoaspartate. D-erythro-3-Hydroxyaspartate <=> Iminoaspartate + H2O (R13464, EC 4.2.1.184). Catalysed by (3S)-3-hydroxy-D-aspartate dehydratase: Sps_01097.
- Iminoaspartate => L-Aspartate. L-Aspartate + NAD+ <=> Iminoaspartate + NADH + H+ (R07410, EC 1.4.1.29). Catalysed by iminosuccinate reductase: Sps_01099.
- Formate <=> CO2. Formate + NAD+ <=> H+ + CO2 + NADH (R00519, EC 1.17.1.9). Catalysed by formate dehydrogenase major subunit: Sps_05515, Sps_05521; formate dehydrogenase iron-sulfur subunit: Sps_05514, Sps_05520; formate dehydrogenase subunit gamma: Sps_05513, Sps_05519.
- Glycolate <=> Glyoxylate. Glycolate + NAD+ <=> Glyoxylate + NADH + H+ (R00717, EC 1.1.1.29). Catalysed by glycerate dehydrogenase: Sps_04636.
- L-Glutamate => L-Glutamine. ATP + L-Glutamate + Ammonia <=> ADP + Orthophosphate + L-Glutamine (R00253, EC 6.3.1.2). Catalysed by glutamine synthetase: Sps_01298, Sps_02560, Sps_03358.
- D-Glycerate => 2-Phospho-D-glycerate. D-Glycerate + ATP <=> 2-Phospho-D-glycerate + ADP (R08572, EC 2.7.1.165). Catalysed by glycerate 2-kinase: Sps_01937.
- Acetate => Acetyl-CoA. ATP + Acetate + CoA <=> AMP + Diphosphate + Acetyl-CoA (R00235, EC 6.2.1.1). Catalysed by acetyl-CoA synthetase: Sps_00523.
- 4-Hydroxy-2-oxoglutarate <=> Pyruvate + Glyoxylate (R00470, EC 4.1.3.42). Catalysed by 2-dehydro-3-deoxyphosphogluconate aldolase / (4S)-4-hydroxy-2-oxoglutarate aldolase: Sps_01119.
- N-Formylderivatives => Formate. 10-Formyltetrahydrofolate + H2O <=> Formate + Tetrahydrofolate (R00944, EC 3.5.1.10). Catalysed by formyltetrahydrofolate deformylase: Sps_00706, Sps_02141.

Compounds on the reference map, across all species:
Oxygen; CO2; Ammonia; Pyruvate; Acetyl-CoA; L-Glutamate; 2-Oxoglutarate; Hydrogen peroxide; Acetate; Oxaloacetate; Glycine; Succinate; Glyoxylate; Formate; L-Glutamine; L-Serine; Succinyl-CoA; Propanoyl-CoA; Glycerone phosphate; Butanoyl-CoA; (S)-Malate; Citrate; Glycolate; Hydroxypyruvate; 3-Phospho-D-glycerate; Oxalate; D-Glycerate; Glycolaldehyde; Isocitrate; Oxalyl-CoA; Acetoacetyl-CoA; cis-Aconitate; meso-Tartaric acid; 2-Phospho-D-glycerate; (S)-Methylmalonyl-CoA; Formyl-CoA; Crotonoyl-CoA; Pentanoyl-CoA; (R,R)-Tartaric acid; Dihydroxyfumarate; 2-Phosphoglycolate; 4-Hydroxy-2-oxoglutarate; 2-Hydroxy-3-oxopropanoate; D-Ribulose 1,5-bisphosphate; (R)-Methylmalonyl-CoA; Ethylene glycol; Mesaconate; 3-Ethylmalate; 3-Oxalomalate; 3-Propylmalate; Formyl phosphate; 2-Hydroxy-3-oxoadipate; 2-Hydroxy-3-oxosuccinate; trans-2,3-Epoxysuccinate; (R)-3-Hydroxybutanoyl-CoA; L-threo-3-Methylaspartate; L-Malyl-CoA; L-erythro-3-Methylmalyl-CoA; 2-Methylfumaryl-CoA; N-Formylderivatives; (2S)-Ethylmalonyl-CoA; (2S)-Methylsuccinyl-CoA; (2R)-Ethylmalonyl-CoA; D-Ribulose 1-phosphate

Modules complete in this genome:
- Glyoxylate cycle (M00012)
- Glycine cleavage system (M00621)

Related pathways:
- Glycolysis / Gluconeogenesis; Citrate cycle (TCA cycle); Pentose phosphate pathway; Fatty acid degradation; Purine metabolism; Alanine, aspartate and glutamate metabolism; Glycine, serine and threonine metabolism; Pyruvate metabolism; Carbon fixation by Calvin cycle; Vitamin B6 metabolism; Nitrogen metabolism
